Organism: Phyllostachys edulis
Source: MapMan bin assignment (PLAZA 5.0)

Subgroup 1 (4):
PH02Gene31441, PH02Gene24655, PH02Gene00776, PH02Gene29184

Subgroup 2 (5):
PH02Gene13515, PH02Gene13676, PH02Gene14310, PH02Gene25791, PH02Gene43734

Subgroup 3 (7):
PH02Gene02522, PH02Gene10799, PH02Gene32964, PH02Gene00437, PH02Gene25296, PH02Gene30092, PH02Gene30186

Subgroup 4 (1):
PH02Gene06376

MapMan bin: Lipid metabolism > lipid degradation > triacylglycerol lipase activities > diacyl-/triacylglycerol lipase activities
Identifier: 5.7.1.2
Parent bin: Lipid metabolism > lipid degradation > triacylglycerol lipase activities
Child terms with annotated genes: Lipid metabolism > lipid degradation > triacylglycerol lipase activities > diacyl-/triacylglycerol lipase activities > lipase (Patatin/SDP) (4); Lipid metabolism > lipid degradation > triacylglycerol lipase activities > diacyl-/triacylglycerol lipase activities > lipase (LIP) (5); Lipid metabolism > lipid degradation > triacylglycerol lipase activities > diacyl-/triacylglycerol lipase activities > lipase (OBL) (7); Lipid metabolism > lipid degradation > triacylglycerol lipase activities > diacyl-/triacylglycerol lipase activities > lipase (ATGL) (1)
